# Thiamine metabolism - Chryseobacterium piperi
KEGG pathway cpip00730
Organism: Chryseobacterium piperi (Prokaryotes > Bacteria > Bacteroidota > Chryseobacterium)
Derived from the reference map by orthology, which does not show that the pathway is active here.
Class: Metabolism > Metabolism of cofactors and vitamins

[Thiamine salvage pathway, HMP/HET => TMP (module M00899, complete in this genome)]
1) 5-(2-Hydroxyethyl)-4-methylthiazole => 4-Methyl-5-(2-phosphooxyethyl)thiazole. ATP + 5-(2-Hydroxyethyl)-4-methylthiazole <=> ADP + 4-Methyl-5-(2-phosphooxyethyl)thiazole (R04448, EC 2.7.1.50). Catalysed by hydroxyethylthiazole kinase: CJF12_09710.
2) New starting compound: 4-Amino-5-hydroxymethyl-2-methylpyrimidine => 4-Amino-2-methyl-5-(phosphooxymethyl)pyrimidine. ATP + 4-Amino-5-hydroxymethyl-2-methylpyrimidine <=> ADP + 4-Amino-2-methyl-5-(phosphooxymethyl)pyrimidine (R03471, EC 2.7.1.49). Catalysed by hydroxymethylpyrimidine/phosphomethylpyrimidine kinase: thiD (CJF12_09720).
3) 4-Amino-2-methyl-5-(phosphooxymethyl)pyrimidine => 4-Amino-5-hydroxymethyl-2-methylpyrimidine diphosphate. ATP + 4-Amino-2-methyl-5-(phosphooxymethyl)pyrimidine <=> ADP + 4-Amino-5-hydroxymethyl-2-methylpyrimidine diphosphate (R04509, EC 2.7.4.7). Catalysed by hydroxymethylpyrimidine/phosphomethylpyrimidine kinase: thiD.
4) 4-Amino-5-hydroxymethyl-2-methylpyrimidine diphosphate + 4-Methyl-5-(2-phosphooxyethyl)thiazole => Thiamin monophosphate. 4-Amino-5-hydroxymethyl-2-methylpyrimidine diphosphate + 4-Methyl-5-(2-phosphooxyethyl)thiazole <=> Diphosphate + Thiamin monophosphate (R03223, EC 2.5.1.3). Catalysed by thiamine-phosphate pyrophosphorylase: thiE (CJF12_09715), CJF12_15575, thiE (CJF12_15580).

[Thiamine biosynthesis, prokaryotes, AIR (+ DXP/tyrosine) => TMP/TPP (module M00127, partly present)]
1) Sulfur-carrier protein => Adenylyl-[sulfur-carrier protein]. Reaction R07459. No gene is listed for this step.
2) Adenylyl-[sulfur-carrier protein] => Thiocarboxy-[sulfur-carrier protein]. Reaction R07461. No gene is listed for this step.
3) New starting compound: L-Tyrosine => Iminoglycine. L-Tyrosine + S-Adenosyl-L-methionine + Reduced acceptor <=> Iminoglycine + 4-Cresol + 5'-Deoxyadenosine + L-Methionine + Acceptor (R10246, EC 4.1.99.19). Catalysed by 2-iminoacetate synthase: thiH (CJF12_15590).
4) 1-Deoxy-D-xylulose 5-phosphate + Iminoglycine + Thiocarboxy-[sulfur-carrier protein] => 2-[(2R,5Z)-2-Carboxy-4-methylthiazol-5(2H)-ylidene]ethyl phosphate. 1-Deoxy-D-xylulose 5-phosphate + Iminoglycine + Thiocarboxy-[sulfur-carrier protein] <=> 2-[(2R,5Z)-2-Carboxy-4-methylthiazol-5(2H)-ylidene]ethyl phosphate + Sulfur-carrier protein + 2 H2O (R10247, EC 2.8.1.10). Catalysed by thiazole synthase: CJF12_15585.
5) 2-[(2R,5Z)-2-Carboxy-4-methylthiazol-5(2H)-ylidene]ethyl phosphate => 2-(2-Carboxy-4-methylthiazol-5-yl)ethyl phosphate. Reaction R09977. No gene is listed for this step.
6) New starting compound: Aminoimidazole ribotide => 4-Amino-2-methyl-5-(phosphooxymethyl)pyrimidine. Aminoimidazole ribotide + S-Adenosyl-L-methionine <=> 4-Amino-2-methyl-5-(phosphooxymethyl)pyrimidine + 5'-Deoxyadenosine + L-Methionine + Formate + CO (R03472, EC 4.1.99.17). Catalysed by phosphomethylpyrimidine synthase: CJF12_15570.
7) 4-Amino-2-methyl-5-(phosphooxymethyl)pyrimidine => 4-Amino-5-hydroxymethyl-2-methylpyrimidine diphosphate. Reaction R04509 (thiD), as in step 3 of module M00899.
8) 4-Amino-5-hydroxymethyl-2-methylpyrimidine diphosphate + 2-(2-Carboxy-4-methylthiazol-5-yl)ethyl phosphate => Thiamin monophosphate. 4-Amino-5-hydroxymethyl-2-methylpyrimidine diphosphate + 2-(2-Carboxy-4-methylthiazol-5-yl)ethyl phosphate <=> Thiamin monophosphate + Diphosphate + CO2 (R10712, EC 2.5.1.3). Catalysed by thiamine-phosphate pyrophosphorylase: thiE, CJF12_15575.
9) Thiamin monophosphate => Thiamin diphosphate. ATP + Thiamin monophosphate <=> ADP + Thiamin diphosphate (R00617, EC 2.7.4.16). Catalysed by thiamine-monophosphate kinase: thiL (CJF12_13945).

[Further reactions]
Thiamin monophosphate => Thiamine. Thiamin monophosphate + H2O <=> Thiamine + Orthophosphate (R02135, EC 3.1.3.1, 3.1.3.100). Catalysed by alkaline phosphatase: CJF12_06020, CJF12_16245; ribosome biogenesis GTPase / thiamine phosphate phosphatase: rsgA (CJF12_05935).
Thiamine => Thiamin diphosphate. ATP + Thiamine <=> AMP + Thiamin diphosphate (R00619, EC 2.7.6.2). Catalysed by thiamine pyrophosphokinase: CJF12_19295.
Thiamin diphosphate => Thiamin monophosphate. Thiamin diphosphate + H2O <=> Thiamin monophosphate + Orthophosphate (R00615, EC 3.6.1.-). Catalysed by ribosome biogenesis GTPase / thiamine phosphate phosphatase: rsgA.
Thiamin diphosphate => Thiamin triphosphate. Thiamin diphosphate + ADP <=> Thiamin triphosphate + AMP (R11319, EC 2.7.4.3). Catalysed by adenylate kinase: CJF12_09005.
Thiamine => 4-Amino-5-hydroxymethyl-2-methylpyrimidine + 5-(2-Hydroxyethyl)-4-methylthiazole. Thiamine + H2O <=> 4-Amino-5-hydroxymethyl-2-methylpyrimidine + 5-(2-Hydroxyethyl)-4-methylthiazole + H+ (R02133, EC 3.5.99.2). Catalysed by thiaminase (transcriptional activator TenA): tenA (CJF12_09725).
4-Amino-5-aminomethyl-2-methylpyrimidine => 4-Amino-5-hydroxymethyl-2-methylpyrimidine. 4-Amino-5-aminomethyl-2-methylpyrimidine + H2O <=> 4-Amino-5-hydroxymethyl-2-methylpyrimidine + Ammonia (R09993, EC 3.5.99.2). Catalysed by thiaminase (transcriptional activator TenA): tenA.
[Enzyme]-cysteine + L-Cysteine => [Enzyme]-S-sulfanylcysteine. [Enzyme]-cysteine + L-Cysteine <=> [Enzyme]-S-sulfanylcysteine + L-Alanine (R07460, EC 2.8.1.7). Catalysed by cysteine desulfurase: CJF12_08905.

[Modules complete in this genome]
Thiamine salvage pathway, HMP/HET => TMP (M00899)
